Glycerolipid metabolism in Chlamydomonas reinhardtii
Subsystem of Path2Models BMID000000140487, a genome-scale metabolic model of Chlamydomonas reinhardtii. It holds 16 reactions and 14 genes.
The model assigns no subsystems; reactions are grouped by the KEGG pathway of their KEGG reaction, so a group may be only a fragment of its pathway. Arrows are two-way because the pipeline did not curate directions.

1. ATP:(R)-glycerate 3-phosphotransferase, EC 2.7.1.31
   H(+) + 3-phospho-D-glycerate + ADP <=> D-glycerate + ATP  (intracellular)
   Genes: CHLRE_12g542300v5 [CHLREDRAFT_196366]

2. D-Glyceraldehyde:NAD+ oxidoreductase, EC 1.2.1.3
   H2O + D-glyceraldehyde + NAD(+) <=> 2 H(+) + NADH(2-) + D-glycerate  (intracellular)
   Genes: CHLRE_12g500150v5 [CHLREDRAFT_135609]

3. UDP-sulfoquinovose:diacylglycerol alpha-D-sulfoquinovosyltransferase
   UDP + a sulfoquinovosyldiacylglycerol <=> UDP-alpha-D-6-sulfoquinovose + 1,2-diacyl-sn-glycerol  (intracellular)
   Genes: CHLRE_01g038550v5 [CHLREDRAFT_116277] or CHLRE_16g689150v5 [CHLREDRAFT_121326]

4. UDP-6-sulfo-6-deoxyglucose sulfohydrolase, EC 3.13.1.1
   H2O + UDP-alpha-D-6-sulfoquinovose <=> UDP-D-glucose(2-) + HSO(3)(-)  (intracellular)
   Genes: CHLRE_16g656400v5 [CHLREDRAFT_27658]

5. Phospholipid:1,2-diacyl-sn-glycerol O-acyltransferase, EC 2.3.1.158
   H(+) + phospholipid derivative + 1,2-diacyl-sn-glycerol <=> a triacylglycerol + monoacylglycerol phosphate  (intracellular)
   Genes: CHLRE_02g106400v5 [CHLREDRAFT_186846]

6. triacylglycerol acylhydrolase, EC 3.1.1.3, 3.1.1.34, 3.1.1.79
   H2O + a triacylglycerol <=> H(+) + 1,2-diacyl-sn-glycerol + fatty acid anion  (intracellular)
   Genes: CHLRE_17g699100v5 [CHLREDRAFT_183258]

7. UDPgalactose:1,2-diacylglycerol 3-beta-D-galactosyltransferase, EC 2.4.1.46
   H(+) + UDP + 1,2-diacyl-3-beta-D-galactosyl-sn-glycerol <=> 1,2-diacyl-sn-glycerol + UDP-alpha-D-galactose  (intracellular)
   Genes: CHLRE_13g585301v5 [CHLREDRAFT_113664]

8. 1,2-diacyl-sn-glycerol 3-phosphate phosphohydrolase, EC 3.1.3.4, 3.1.3.81
   1,2-diacyl-sn-glycerol + phosphate <=> a 1,2-diacylglycerol-3-phosphate + H2O  (intracellular)
   Genes: CHLRE_12g506600v5 [CHLREDRAFT_99951]

9. acyl-CoA:1-acyl-sn-glycerol-3-phosphate 2-O-acyltransferase, EC 2.3.1.51
   a 1,2-diacylglycerol-3-phosphate + CoA <=> 1-acyl-sn-glycerol 3-phosphate + acyl-CoA  (intracellular)
   Genes: CHLRE_09g398289v5 [CHLREDRAFT_174358] or CHLRE_17g699100v5 [CHLREDRAFT_183258]

10. acyl-CoA:sn-glycerol-3-phosphate 1-O-acyltransferase, EC 2.3.1.15
   CoA + 1-acyl-sn-glycerol 3-phosphate <=> acyl-CoA + sn-glycerol 3-phosphate(2-)  (intracellular)
   Genes: CHLRE_06g273250v5 [CHLREDRAFT_126704] or CHLRE_02g143000v5 [CHLREDRAFT_205741]

11. acyl-CoA:1,2-diacyl-sn-glycerol O-acyltransferase, EC 2.3.1.20
   CoA + a triacylglycerol <=> acyl-CoA + 1,2-diacyl-sn-glycerol  (intracellular)
   Genes: CHLRE_17g699100v5 [CHLREDRAFT_183258]

12. 1,2-diacyl-sn-glycerol acylhydrolase, EC 3.1.1.-, 3.1.1.3, 3.1.1.79
   H2O + 1,2-diacyl-sn-glycerol <=> H(+) + a monoacylglycerol + fatty acid anion  (intracellular)
   Genes: CHLRE_17g699100v5 [CHLREDRAFT_183258]

13. ATP:1,2-diacylglycerol 3-phosphotransferase, EC 2.7.1.107
   H(+) + a 1,2-diacylglycerol-3-phosphate + ADP <=> ATP + 1,2-diacyl-sn-glycerol  (intracellular)
   Genes: CHLRE_12g506600v5 [CHLREDRAFT_99951]

14. ATP:glycerol 3-phosphotransferase, EC 2.7.1.30
   H(+) + sn-glycerol 3-phosphate(2-) + ADP <=> ATP + alditol  (intracellular)
   Genes: CHLRE_04g224150v5 [CHLREDRAFT_128764]

15. sn-glycerol-3-phosphate phosphohydrolase, EC 3.1.3.21
   H2O + sn-glycerol 3-phosphate(2-) <=> alditol + phosphate  (intracellular)
   Genes: CHLRE_04g224150v5 [CHLREDRAFT_128764]

16. Digalactosyl-diacylglycerol galactohydrolase, EC 3.2.1.22
   3-[alpha-D-galactosyl-(1->6)-beta-D-galactosyl]-1,2-diacyl-sn-glycerol + H2O <=> D-galactopyranose + 1,2-diacyl-3-beta-D-galactosyl-sn-glycerol  (intracellular)
   Genes: CHLRE_01g026250v5 [CHLREDRAFT_116873]

Genes: CHLRE_12g542300v5, CHLRE_16g656400v5, CHLRE_02g106400v5, CHLRE_01g038550v5, CHLRE_16g689150v5, CHLRE_17g699100v5, CHLRE_13g585301v5, CHLRE_12g506600v5, CHLRE_09g398289v5, CHLRE_06g273250v5, CHLRE_02g143000v5, CHLRE_04g224150v5, CHLRE_12g500150v5, CHLRE_01g026250v5